# Vesicle trafficking > endocytic trafficking > ESCRT-mediated sorting > ESCRT-I complex > auxiliary VPS23-interacting component SH3P2

Organism: Zostera marina
Source: MapMan bin assignment (PLAZA 5.0)

Genes assigned to this bin (3):
- Zosma01g31190
- Zosma03g26250
- Zosma05g30410

Identifier: 22.4.1.1.4
Parent bin: Vesicle trafficking > endocytic trafficking > ESCRT-mediated sorting > ESCRT-I complex
